# Protein modification > acetylation > N-terminal acetylase (NatE)

Organism: Oryza brachyantha
Source: MapMan bin assignment (PLAZA 5.0)

Genes assigned to this bin (1):
- LOC102706887 (N-alpha-acetyltransferase 50)

Identifier: 18.2.5
Parent bin: Protein modification > acetylation
